erythritol biosynthesis I in Candidatus Gallimonas gallistercoris
Subsystem of SRR22360824_bin.21 (ParkinsonLab/Chicken_microbiome), a genome-scale metabolic model of Candidatus Gallimonas gallistercoris. It holds 4 reactions and 5 genes.

reaction | equation | compartment | EC | gene rule | PMID
rxn00536_c0: Ethanol:NADP+ oxidoreductase | NADP + Ethanol <=> H+ + NADPH + Acetaldehyde | cytosol | 1.1.1.2 | k141_122065_148_1398 | -
rxn00765_c0: Glycerol:NADP+ oxidoreductase | NADP + Glycerol <=> H+ + NADPH + D-Glyceraldehyde | cytosol | 1.1.1.21, 1.1.1.139 | k141_199161_5727_6653 | -
rxn01939_c0: indole-3-ethanol:NADP+ oxidoreductase | NADP + Tryptophol <=> H+ + NADPH + Indoleacetaldehyde | cytosol | 1.1.1.2 | k141_178841_3082_1925 or k141_190338_402_1583 | -
rxn03546_c0: 6-Hydroxyhexanoate:NADP+ oxidoreductase | NADP + 6-Hydroxyhexanoate <=> H+ + NADPH + 6-Oxohexanoate | cytosol | 1.1.1.2 | k141_203966_5464_3485 | -

Genes: k141_122065_148_1398, k141_199161_5727_6653, k141_178841_3082_1925, k141_190338_402_1583, k141_203966_5464_3485